L-methionine biosynthesis via de novo pathway in Nesospiza acunhae

Class: Amino-acid biosynthesis. Proteins placed by automatic annotation (unreviewed entries).

Sub-pathway: L-methionine from L-homocysteine (MetH route)
Step 1 of 1: methionine synthase (EC 2.1.1.13). Genes: Mtr_1 (NESACU_R11346, A0A7K7S0N6)
  (6S)-5-methyl-5,6,7,8-tetrahydrofolate + L-homocysteine = (6S)-5,6,7,8-tetrahydrofolate + L-methionine [RHEA:11172]

Not placed at a step:
Other members. Genes: Bhmt (NESACU_R02807, A0A7K7RX32)
